# Integrated stress response (ISR) signaling pathway - Komagataeibacter medellinensis
KEGG pathway gxy04156
Organism: Komagataeibacter medellinensis (Prokaryotes > Bacteria > Alphaproteobacteria > Komagataeibacter)
Genes are placed on KEGG's reference pathway by orthology. The organism may not use every step.
Class: Cellular Processes > Cell growth and death

Genes
  hsp90 (GLX_25150): heat shock protein Hsp90 [K04079]
  GLX_t0030: tRNA-Met [K14230]
  GLX_t0090: tRNA-Met [K14230]
  GLX_t0190: tRNA-Met [K14230]
  GLX_t0320: tRNA-Met [K14230]
  GLX_t0410: tRNA-Met [K14230]
  GLX_t0490: tRNA-Met [K14230]
  GLX_t0560: tRNA-Met [K14230]
  hsp70 (GLX_18170): heat shock protein Hsp70 [K04043]
  GLX_26510: heat shock protein [K04077; EC 5.6.1.7]
